A KEGG organism pathway
Organism: Ectopseudomonas composti ODT-54
Genes are placed on KEGG's reference pathway by orthology. The organism may not use every step.
Only part of this genome's gene assignments is listed here.

## Reaction sequence 1 (genes listed for only part of it)
1. L-Aspartate => 4-Phospho-L-aspartate. ATP + L-Aspartate <=> ADP + 4-Phospho-L-aspartate (R00480, EC 2.7.2.4). Catalysed by aspartate kinase: L0Y47_09165.
2. 4-Phospho-L-aspartate => L-Aspartate 4-semialdehyde. L-Aspartate 4-semialdehyde + Orthophosphate + NADP+ <=> 4-Phospho-L-aspartate + NADPH + H+ (R02291, EC 1.2.1.11). Catalysed by aspartate-semialdehyde dehydrogenase: asd (L0Y47_10310).
3. L-Aspartate 4-semialdehyde => (2S,4S)-4-Hydroxy-2,3,4,5-tetrahydrodipicolinate. Reaction R10147.
4. (2S,4S)-4-Hydroxy-2,3,4,5-tetrahydrodipicolinate => 2,3,4,5-Tetrahydrodipicolinate. 2,3,4,5-Tetrahydrodipicolinate + NAD+ + H2O <=> (2S,4S)-4-Hydroxy-2,3,4,5-tetrahydrodipicolinate + NADH + H+ (R04198, EC 1.17.1.8). Catalysed by 4-hydroxy-tetrahydrodipicolinate reductase: dapB (L0Y47_20250). Alternatively: 2,3,4,5-Tetrahydrodipicolinate + NADP+ + H2O <=> (2S,4S)-4-Hydroxy-2,3,4,5-tetrahydrodipicolinate + NADPH + H+ (R04199, EC 1.17.1.8). Catalysed by 4-hydroxy-tetrahydrodipicolinate reductase: dapB.
5. 2,3,4,5-Tetrahydrodipicolinate => N-Succinyl-2-L-amino-6-oxoheptanedioate. Succinyl-CoA + 2,3,4,5-Tetrahydrodipicolinate + H2O <=> CoA + N-Succinyl-2-L-amino-6-oxoheptanedioate (R04365, EC 2.3.1.117). Catalysed by 2,3,4,5-tetrahydropyridine-2,6-dicarboxylate N-succinyltransferase: dapD (L0Y47_16755).
6. N-Succinyl-2-L-amino-6-oxoheptanedioate <=> N-Succinyl-LL-2,6-diaminoheptanedioate. Reaction R04475.
7. N-Succinyl-LL-2,6-diaminoheptanedioate => LL-2,6-Diaminoheptanedioate. Reaction R02734.
8. LL-2,6-Diaminoheptanedioate <=> meso-2,6-Diaminoheptanedioate (R02735, EC 5.1.1.7). Catalysed by diaminopimelate epimerase: dapF (L0Y47_01525).
9. meso-2,6-Diaminoheptanedioate => L-Lysine. Reaction R00451.

The pathway described above: Lysine biosynthesis - Ectopseudomonas composti ODT-54
KEGG pathway ecop00300
Class: Metabolism > Amino acid metabolism

## Modules complete in this genome
  Lysine biosynthesis, succinyl-DAP pathway, aspartate => lysine (M00016)
